Secondary metabolism > terpenoids > carotenoid biosynthesis > xanthophylls > carotenoid hydroxylase activities
Zea mays, MapMan bin assignment (MapMan store resource 537)

Identifier: 9.1.6.2.1
Parent bin: Secondary metabolism > terpenoids > carotenoid biosynthesis > xanthophylls
Child terms with annotated genes: Secondary metabolism > terpenoids > carotenoid biosynthesis > xanthophylls > carotenoid hydroxylase activities > carotenoid beta-ring hydroxylase (BCH) (4); Secondary metabolism > terpenoids > carotenoid biosynthesis > xanthophylls > carotenoid hydroxylase activities > carotenoid beta-ring hydroxylase (LUT5) (1); Secondary metabolism > terpenoids > carotenoid biosynthesis > xanthophylls > carotenoid hydroxylase activities > carotenoid hydroxylase (1)

Secondary metabolism > terpenoids > carotenoid biosynthesis > xanthophylls > carotenoid hydroxylase activities > carotenoid beta-ring hydroxylase (BCH) (4):
LOC100281693, LOC103631225, LOC732775, LOC732825

Secondary metabolism > terpenoids > carotenoid biosynthesis > xanthophylls > carotenoid hydroxylase activities > carotenoid beta-ring hydroxylase (LUT5) (1):
LOC103627895

Secondary metabolism > terpenoids > carotenoid biosynthesis > xanthophylls > carotenoid hydroxylase activities > carotenoid hydroxylase (1):
LOC100272582
